Protein biosynthesis > ribosome biogenesis > large ribosomal subunit (LSU) > LSU processome > pre-60S ribosomal subunit nuclear assembly > PES-BOP1-WDR12 (PeBoW) complex > component PES
Cardamine hirsuta, MapMan bin assignment (PLAZA 5.0)

Identifier: 17.1.2.2.1.10.1
Parent bin: Protein biosynthesis > ribosome biogenesis > large ribosomal subunit (LSU) > LSU processome > pre-60S ribosomal subunit nuclear assembly > PES-BOP1-WDR12 (PeBoW) complex

Genes assigned to this bin (1):
- CARHR198790
